A KEGG organism pathway
Organism: Gemella haemolysans (Prokaryotes > Bacteria > Bacilli > Gemella)
Derived from the reference map by orthology, which does not show that the pathway is active here.
Only part of this genome's gene assignments is listed here.

Reactions:
- 3-Methyl-2-oxobutanoic acid => L-Valine. L-Valine + 2-Oxoglutarate <=> 3-Methyl-2-oxobutanoic acid + L-Glutamate (R01214, EC 2.6.1.42). Catalysed by branched-chain amino acid aminotransferase: ilvK (NCTC10459_00716).
- (S)-3-Methyl-2-oxopentanoic acid => L-Isoleucine. L-Isoleucine + 2-Oxoglutarate <=> (S)-3-Methyl-2-oxopentanoic acid + L-Glutamate (R02199, EC 2.6.1.42). Catalysed by branched-chain amino acid aminotransferase: ilvK.
- L-Leucine <=> 4-Methyl-2-oxopentanoate. L-Leucine + 2-Oxoglutarate <=> 4-Methyl-2-oxopentanoate + L-Glutamate (R01090, EC 2.6.1.42). Catalysed by branched-chain amino acid aminotransferase: ilvK.

This pathway is Valine, leucine and isoleucine biosynthesis - Gemella haemolysans.
KEGG pathway gha00290
Class: Metabolism > Amino acid metabolism
